Pathway: Base excision repair - Sulfuracidifex tepidarius
KEGG pathway step03410
Organism: Sulfuracidifex tepidarius (Prokaryotes > Archaea > Thermoproteota > Sulfuracidifex)
Projected from a reference pathway through KEGG orthologs, so not all of it need apply to this organism.
Class: Genetic Information Processing > Replication and repair

[Genes]
- IC006_1931: G/T mismatches repair enzyme [K10773; EC 3.2.2.-, 4.2.99.18]
- IC006_0859: DNA polymerase sliding clamp 2 [K04802]
- IC006_1492: DNA polymerase sliding clamp 2 [K04802]
- IC006_1501: DNA polymerase sliding clamp 3 [K04802]
- IC006_1876: Flap endonuclease 1 [K04799; EC 3.1.-.-]
- IC006_1866: DNA ligase [K10747; EC 6.5.1.1, 6.5.1.6, 6.5.1.7]
- IC006_0050: hypothetical protein [K21929; EC 3.2.2.27]
- IC006_2705: hypothetical protein [K21929; EC 3.2.2.27]
- IC006_2456: hypothetical protein [K01142; EC 3.1.11.2]
- IC006_0058: endonuclease 4 [K01151; EC 3.1.21.2]
